Lactobacillus delbrueckii subsp. jakobsenii ZN7a-9 = DSM 26046

Carbohydrate-active enzymes of this genome, by CAZy family (locus or protein name [GenBank protein]).
Taxonomy ID: 1217420
Lineage: cellular organisms; Bacteria; Bacillati; Bacillota; Bacilli; Lactobacillales; Lactobacillaceae; Lactobacillus; Lactobacillus delbrueckii; Lactobacillus delbrueckii subsp. jakobsenii
Glycoside Hydrolases (GH) in 22 proteins; GlycosylTransferases (GT) in 26 proteins; Carbohydrate Esterases (CE) in 1 proteins; Carbohydrate-Binding Modules (CBM) in 4 proteins

GH1
  LJ046_07135 [APG73412.1]
  LJ046_03195 [APG72745.1]
GH3
  LJ046_08890 [APG73718.1]
GH4
  LJ046_00245 [APG72285.1]
  LJ046_09555 [APG73813.1]
GH13
  LJ046_00110 [APG72266.1]
  LJ046_09425 [APG73795.1]
  LJ046_02805 [APG72677.1]
  LJ046_00850 [APG72368.1]
  LJ046_02310 [APG72592.1]
  LJ046_02795 [APG72675.1]
GH25
  LJ046_02175 [APG72574.1]
  LJ046_04235 [APG72928.1]
GH31+CBM32
  LJ046_02845 [APG72685.1]
GH32
  LJ046_09375 [APG73789.1]
  LJ046_00060 [APG72260.1]
GH65
  LJ046_02815 [APG72679.1]
GH68
  LJ046_00800 [APG72360.1]
GH70
  LJ046_08480 [APG73882.1]
GH73
  LJ046_02985 [APG72711.1]
  LJ046_03940 [APG72876.1]
GT2
  LJ046_00770 [APG72354.1]
  LJ046_02320 [APG72593.1]
  LJ046_00940 [APG72379.1]
  LJ046_08940 [APG73727.1]
  LJ046_02735 [APG72664.1]
  LJ046_00980 [APG72384.1]
GT4
  LJ046_00765 [APG72353.1]
  LJ046_00275 [APG72291.1]
  LJ046_03890 [APG72869.1]
  LJ046_00280 [APG72292.1]
  LJ046_00985 [APG72385.1]
  LJ046_09585 [APG73816.1]
GT8
  LJ046_02570 [APG72634.1]
  LJ046_09190 [APG73760.1]
GT26
  LJ046_00995 [APG72386.1]
  LJ046_03885 [APG72868.1]
GT28
  LJ046_05160 [APG73100.1]
GT32
  LJ046_03895 [APG72870.1]
GT51
  LJ046_06250 [APG73269.1]
  LJ046_08455 [APG73650.1]
GT111
  LJ046_00780 [APG72356.1]
  LJ046_00760 [APG72352.1]
GT113
  LJ046_00750 (fragment) [APG72350.1]
GT119
  LJ046_05275 [APG73850.1]
  LJ046_05025 [APG73074.1]
GT122
  LJ046_00755 [APG72351.1]
CE9
  LJ046_02850 [APG72686.1]
CBM34+GH13
  LJ046_02810 [APG72678.1]
CBM50
  LJ046_05625 [APG73182.1]
CBM50+CBM50
  LJ046_02680 [APG72653.1]